Cytoskeleton organisation > nuclear dynamics > nuclear movement > myosin-SUN-WIP adaptor (WIT)
Vaccinium macrocarpon, MapMan bin assignment (PLAZA 5.0)

Identifier: 20.4.2.2
Parent bin: Cytoskeleton organisation > nuclear dynamics > nuclear movement

Genes assigned to this bin (2):
- vmacro10459
- vmacro18116
